Organism: Homo sapiens
Evidence: text mining, prediction, high-throughput screens or automatic expansion of pathway diagrams; not curated as such by hand

Text-mined or predicted regulation:
1. Transcription factors without a cited paper, each regulates transcription of [this gene product]: ETS1, FOS, HNF4A, STAT1, TFAP2C [PAZAR, DoRothEA confidence D]; MITF [ARACNe-GTEx, JASPAR, PAZAR, DoRothEA confidence B]; USF1 [ENCODE-proximal]

Intercellular roles and location: cell surface, intracellular, plasma membrane transmembrane, transmembrane, transmembrane predicted

Target: GLMP
Identifier: Q8WWB7
Protein name: Glycosylated lysosomal membrane protein